L-histidine biosynthesis in Patiriisocius marinus

Class: Amino-acid biosynthesis. Proteins placed by automatic annotation (unreviewed entries).

Sub-pathway: L-histidine from 5-phospho-alpha-D-ribose 1-diphosphate
Step 1 of 9: ATP phosphoribosyltransferase (EC 2.4.2.17). Genes: hisG (ULMA_13800, A0A5J4IXZ4)
  1-(5-phospho-beta-D-ribosyl)-ATP + diphosphate = 5-phospho-alpha-D-ribose 1-diphosphate + ATP [RHEA:18473]
Step 3 of 9: phosphoribosyl-AMP cyclohydrolase (EC 3.5.4.19); phosphoribosyl-ATP diphosphatase (EC 3.6.1.31). Genes: hisIE (ULMA_13880, A0A5J4IZP3)
  1-(5-phospho-beta-D-ribosyl)-5'-AMP + H2O = 1-(5-phospho-beta-D-ribosyl)-5-[(5-phospho-beta-D-ribosylamino)methylideneamino]imidazole-4-carboxamide [RHEA:20049]
  1-(5-phospho-beta-D-ribosyl)-ATP + H2O = 1-(5-phospho-beta-D-ribosyl)-5'-AMP + diphosphate + H(+) [RHEA:22828]
Step 4 of 9: 1-(5-phosphoribosyl)-5-[(5-phosphoribosylamino)methylideneamino]imidazole-4-carboxamide isomerase (EC 5.3.1.16). Genes: hisA (ULMA_13860, A0A5J4J046)
  1-(5-phospho-beta-D-ribosyl)-5-[(5-phospho-beta-D-ribosylamino)methylideneamino]imidazole-4-carboxamide = 5-[(5-phospho-1-deoxy-D-ribulos-1-ylimino)methylamino]-1-(5-phospho-beta-D-ribosyl)imidazole-4-carboxamide [RHEA:15469]
Step 5 of 9: imidazole glycerol-phosphate synthase (EC 4.3.2.10). Genes: hisF (ULMA_13870, A0A5J4IP03)
  5-[(5-phospho-1-deoxy-D-ribulos-1-ylimino)methylamino]-1-(5-phospho-beta-D-ribosyl)imidazole-4-carboxamide + L-glutamine = D-erythro-1-(imidazol-4-yl)glycerol 3-phosphate + 5-amino-1-(5-phospho-beta-D-ribosyl)imidazole-4-carboxamide + L-glutamate + H(+) [RHEA:24793]
Step 5 of 9: imidazole glycerol-phosphate synthase (EC 4.3.2.10); glutaminase (EC 3.5.1.2). Genes: hisH (ULMA_13850, A0A5J4J476)
  5-[(5-phospho-1-deoxy-D-ribulos-1-ylimino)methylamino]-1-(5-phospho-beta-D-ribosyl)imidazole-4-carboxamide + L-glutamine = D-erythro-1-(imidazol-4-yl)glycerol 3-phosphate + 5-amino-1-(5-phospho-beta-D-ribosyl)imidazole-4-carboxamide + L-glutamate + H(+) [RHEA:24793]
  L-glutamine + H2O = L-glutamate + NH4(+) [RHEA:15889]
Step 6 of 9: imidazoleglycerol-phosphate dehydratase (EC 4.2.1.19); histidinol-phosphatase (EC 3.1.3.15). Genes: hisB (ULMA_13840, A0A5J4IWK9)
  D-erythro-1-(imidazol-4-yl)glycerol 3-phosphate = 3-(imidazol-4-yl)-2-oxopropyl phosphate + H2O [RHEA:11040]
  L-histidinol phosphate + H2O = L-histidinol + phosphate [RHEA:14465]
Step 7 of 9: histidinol-phosphate transaminase (EC 2.6.1.9). Genes: hisC (ULMA_13820, A0A5J4IWA7)
  L-histidinol phosphate + 2-oxoglutarate = 3-(imidazol-4-yl)-2-oxopropyl phosphate + L-glutamate [RHEA:23744]
Step 9 of 9: histidinol dehydrogenase (EC 1.1.1.23). Genes: hisD (ULMA_13810, A0A5J4J0H6)
  L-histidinol + 2 NAD(+) + H2O = L-histidine + 2 NADH + 3 H(+) [RHEA:20641]
